superpathway of L-isoleucine biosynthesis I

Organism: Arabidopsis halleri
Source: AhalleriCyc enzyme list, placed on PMN pathways by enzyme name (computationally predicted pathway/genome database)

Reactions in order:
[L-aspartate biosynthesis]
1. oxaloacetate + L-glutamate <=> L-aspartate + 2-oxoglutarate (EC 2.6.1.1; ASPAMINOTRANS-RXN)
   enzyme: aspartate transaminase, encoded by Ah6G21560, Ah7G07630, Ah4G01870, Ah1G13960, Ah4G16130, Ah4G20120, Ah8G08410, Ah8G15760, Ah2G02680, Ah2G02910, Ah6G12630
[L-homoserine biosynthesis]
2. L-aspartate + ATP => L-aspartyl-4-phosphate + ADP (EC 2.7.2.4; ASPARTATEKIN-RXN)
   enzyme: aspartate kinase, encoded by Ah7G22790, Ah1G36300, Ah6G15090
3. L-aspartyl-4-phosphate + NADPH + H+ <=> L-aspartate 4-semialdehyde + phosphate + NADP+ (EC 1.2.1.11; ASPARTATE-SEMIALDEHYDE-DEHYDROGENASE-RXN)
   enzyme: aspartate-semialdehyde dehydrogenase, encoded by Ah1G17030
4. L-aspartate 4-semialdehyde + NAD(P)H + H+ => L-homoserine + NAD(P)+ (EC 1.1.1.3; HOMOSERDEHYDROG-RXN)
   enzyme: homoserine dehydrogenase, encoded by Ah6G23150, Ah7G22790, Ah1G36300
[L-threonine biosynthesis]
5. L-homoserine + ATP => H+ + O-phospho-L-homoserine + ADP (EC 2.7.1.39; HOMOSERKIN-RXN)
   enzyme: homoserine kinase, encoded by Ah3G44970
6. O-phospho-L-homoserine + H2O => phosphate + L-threonine (EC 4.2.3.1; THRESYN-RXN)
   enzyme: threonine synthase, encoded by Ah7G10400
[L-isoleucine biosynthesis I (from threonine)]
7. L-threonine => (Z)-2-aminobutenoate + H2O (RXN-15122)
   enzyme: threonine deaminase, encoded by Ah3G10960
8. (Z)-2-aminobutenoate => 2-iminobutanoate (RXN-15121; spontaneous)
9. 2-iminobutanoate + H2O => 2-oxobutanoate + ammonium (EC 3.5.99.10; RXN-15123; spontaneous)
   follows step 7
10. H+ + pyruvate + 2-oxobutanoate => (S)-2-aceto-2-hydroxybutanoate + CO2 (EC 2.2.1.6; ACETOOHBUTSYN-RXN)
   no enzyme is linked to this step in the database
   follows step 7
11. H+ + (S)-2-aceto-2-hydroxybutanoate + NADPH => (R)-2,3-dihydroxy-3-methylpentanoate + NADP+ (EC 1.1.1.86; ACETOOHBUTREDUCTOISOM-RXN)
   no enzyme is linked to this step in the database
12. (R)-2,3-dihydroxy-3-methylpentanoate => (3S)-3-methyl-2-oxopentanoate + H2O (EC 4.2.1.9; DIHYDROXYMETVALDEHYDRAT-RXN)
   no enzyme is linked to this step in the database
13. L-glutamate + (3S)-3-methyl-2-oxopentanoate => L-isoleucine + 2-oxoglutarate (EC 2.6.1.42; BRANCHED-CHAINAMINOTRANSFERILEU-RXN)
   no enzyme is linked to this step in the database

Genes (19): Ah6G21560, Ah7G07630, Ah4G01870, Ah1G13960, Ah4G16130, Ah4G20120, Ah8G08410, Ah8G15760, Ah2G02680, Ah2G02910, Ah6G12630, Ah7G22790, Ah1G36300, Ah6G15090, Ah1G17030, Ah6G23150, Ah3G44970, Ah7G10400, Ah3G10960

Identifier: PWY-3001
Pathway class: L-isoleucine Biosynthesis
Sub-pathways: L-isoleucine biosynthesis I (from threonine); L-threonine biosynthesis; L-homoserine biosynthesis; L-aspartate biosynthesis
Linked pathways: oxaloacetate -> TCA cycle I (prokaryotic)
Evidence in the reference record: computational

Summary (from the reference record of this pathway):
In AraCyc: This pathway has been computationally predicted to exist in Arabidopsis thaliana and has been filtered through a preliminary screen of human curation, during which it was assessed, based on various cues found in the literature (e.g.: chemical compounds found in Arabidopsis; mention of pathway/reactions), that the pathway might be relevant in Arabidopsis. Nevertheless, its existence in Arabidopsis requires to be experimentally ascertained. Further curation will ensue to confirm the first pass of validation.
